Glyoxylate and dicarboxylate metabolism in Paeniclostridium sordellii W3025
Subsystem of AGORA2 Paeniclostridium sordellii W3025, a genome-scale metabolic model of Paeniclostridium sordellii W3025, version 2.01. It holds 7 reactions and 5 genes.
Reactions are grouped by the subsystem they have in other AGORA2 strains.

reaction | equation | compartment | EC | gene rule | PMID
GLYCTO1: Glycolate oxidase | glycolate + O2 -> glyoxylate + Hydrogen peroxide | cytoplasm | 1.1.3.15 | unknown gene and Paeniclostridium_sordellii_W3025__.RAST.CDS.151 | -
GLXO1: Glyoxylate Oxidase | glyoxylate + H2O + NAD+ -> 2 H+ + NADH + oxalate(2-) | cytoplasm | - | Paeniclostridium_sordellii_W3025__.RAST.CDS.1684 | -
GLYCTO2: Glycolate oxidase | glycolate + Ubiquinone-8 -> glyoxylate + Ubiquinol-8 | cytoplasm | 1.1.3.15 | unknown gene and Paeniclostridium_sordellii_W3025__.RAST.CDS.151 and unknown gene | -
GLYCTO3: Glycolate oxidase | glycolate + Menaquinone 8 -> glyoxylate + Menaquinol 8 | cytoplasm | 1.1.3.15 | unknown gene and Paeniclostridium_sordellii_W3025__.RAST.CDS.151 and unknown gene | -
GLYCTO4: Glycolate oxidase | 2-Demethylmenaquinone 8 + glycolate -> 2-Demethylmenaquinol 8 + glyoxylate | cytoplasm | 1.1.3.15 | Paeniclostridium_sordellii_W3025__.RAST.CDS.151 and unknown genes | -
LCARS: lacaldehyde reductase (S-propane-1,2-diol forming) | H+ + (S)-lactaldehyde + NADH <-> (S)-propane-1,2-diol + NAD+ | cytoplasm | 1.1.1.77 | Paeniclostridium_sordellii_W3025__.RAST.CDS.785 | -
TARTD: L(+)-tartrate dehydratase | L-tartrate -> H2O + Oxaloacetate | cytoplasm | 4.2.1.32 | Paeniclostridium_sordellii_W3025__.RAST.CDS.3304 or Paeniclostridium_sordellii_W3025__.RAST.CDS.3305 | -

Genes: Paeniclostridium_sordellii_W3025__.RAST.CDS.1684, Paeniclostridium_sordellii_W3025__.RAST.CDS.151, Paeniclostridium_sordellii_W3025__.RAST.CDS.785, Paeniclostridium_sordellii_W3025__.RAST.CDS.3304, Paeniclostridium_sordellii_W3025__.RAST.CDS.3305